Inositol phosphate metabolism - Vibrio breoganii
KEGG pathway vbr00562
Organism: Vibrio breoganii (Prokaryotes > Bacteria > other Gammaproteobacteria > Vibrio)
Derived from the reference map by orthology, which does not show that the pathway is active here.
Class: Metabolism > Carbohydrate metabolism

## Reactions
  1D-myo-Inositol 3-phosphate => myo-Inositol. 1D-myo-Inositol 3-phosphate + H2O <=> myo-Inositol + Orthophosphate (R01187, EC 3.1.3.25). Catalysed by myo-inositol-1(or 4)-monophosphatase: A6E01_10345.
  Inositol 1-phosphate => myo-Inositol. Inositol 1-phosphate + H2O <=> myo-Inositol + Orthophosphate (R01185, EC 3.1.3.25). Catalysed by myo-inositol-1(or 4)-monophosphatase: A6E01_10345.
  3-Oxopropanoate => Acetyl-CoA. 3-Oxopropanoate + CoA + NAD+ <=> Acetyl-CoA + CO2 + NADH + H+ (R00705, EC 1.2.1.18, 1.2.1.27). Catalysed by malonate-semialdehyde dehydrogenase (acetylating) / methylmalonate-semialdehyde dehydrogenase: A6E01_17910.
  3-Oxopropanoate => Acetyl-CoA. 3-Oxopropanoate + CoA + NADP+ <=> Acetyl-CoA + CO2 + NADPH + H+ (R00706, EC 1.2.1.18). Catalysed by malonate-semialdehyde dehydrogenase (acetylating) / methylmalonate-semialdehyde dehydrogenase: A6E01_17910.
  Glycerone phosphate => D-Glyceraldehyde 3-phosphate. D-Glyceraldehyde 3-phosphate <=> Glycerone phosphate (R01015, EC 5.3.1.1). Catalysed by triosephosphate isomerase (TIM): A6E01_12120.
  myo-Inositol 4-phosphate => myo-Inositol. myo-Inositol 4-phosphate + H2O <=> myo-Inositol + Orthophosphate (R01186, EC 3.1.3.25). Catalysed by myo-inositol-1(or 4)-monophosphatase: A6E01_10345.
